Phosphatidylethanolamine biosynthesis in Hartmannibacter diazotrophicus

Class: Phospholipid metabolism. Proteins placed by automatic annotation (unreviewed entries).

Sub-pathway: phosphatidylethanolamine from CDP-diacylglycerol
Step 2 of 2: phosphatidylserine decarboxylase (EC 4.1.1.65). Genes: psd (HDIA_2375, A0A2C9D6J5)
  a 1,2-diacyl-sn-glycero-3-phospho-L-serine + H(+) = a 1,2-diacyl-sn-glycero-3-phosphoethanolamine + CO2 [RHEA:20828]
